Organism: Musa acuminata
Source: MapMan bin assignment (PLAZA 5.0)

Genes assigned to this bin (1):
- Ma10_g26010

MapMan bin: RNA processing > pre-mRNA splicing > spliceosome assembly and disassembly > assembly factor (GEMIN2)
Identifier: 16.2.7.2
Parent bin: RNA processing > pre-mRNA splicing > spliceosome assembly and disassembly
